Organism: Neobacillus thermocopriae. Proteins placed by automatic annotation (unreviewed entries).

Sub-pathway: formate from pyruvate
Step 1 of 1: formate C-acetyltransferase (EC 2.3.1.54). Genes: pflB (G4Z05_16200, A0A6B3TU43)
  formate + acetyl-CoA = pyruvate + CoA [RHEA:11844]

Pathway: pyruvate fermentation (fermentation) in Neobacillus thermocopriae.
